Acetyl-CoA biosynthesis in Mesobacillus selenatarsenatis SF-1

Class: Metabolic intermediate biosynthesis. Proteins placed by automatic annotation (unreviewed entries).

Sub-pathway: acetyl-CoA from acetate
Step 1 of 2: acetate kinase (EC 2.7.2.1). Genes: ackA (SAMD00020551_1741, A0A0A8X620)
  acetate + ATP = acetyl phosphate + ADP [RHEA:11352]
